Propanoyl-CoA degradation in Nitratireductor aquibiodomus

Class: Metabolic intermediate metabolism. Proteins placed by automatic annotation (unreviewed entries).

Sub-pathway: succinyl-CoA from propanoyl-CoA
Step 1 of 3: propionyl-CoA carboxylase (EC 6.4.1.3). Genes: SAMN05216452_0644 (A0A1H4IWR9)
  propanoyl-CoA + hydrogencarbonate + ATP = (S)-methylmalonyl-CoA + ADP + phosphate + H(+) [RHEA:23720]
